A KEGG organism pathway
Organism: Arvicola amphibius (Eurasian water vole) (Eukaryotes > Animals > Mammals > Rodents)
Projected from a reference pathway through KEGG orthologs, so not all of it need apply to this organism.

## Reaction sequence 1 (genes listed for only part of it)
1) GTP => Formamidopyrimidine nucleoside triphosphate. GTP + H2O <=> Formamidopyrimidine nucleoside triphosphate (R00428, EC 3.5.4.16). Catalysed by GTP cyclohydrolase IA: Gch1 (119799773).
2) Formamidopyrimidine nucleoside triphosphate => 2,5-Diaminopyrimidine nucleoside triphosphate. Formamidopyrimidine nucleoside triphosphate + H2O <=> 2,5-Diaminopyrimidine nucleoside triphosphate + Formate (R05046, EC 3.5.4.16). Catalysed by GTP cyclohydrolase IA: Gch1.
3) 2,5-Diaminopyrimidine nucleoside triphosphate <=> 2,5-Diamino-6-(5'-triphosphoryl-3',4'-trihydroxy-2'-oxopentyl)-amino-4-oxopyrimidine (R05048, EC 3.5.4.16). Catalysed by GTP cyclohydrolase IA: Gch1.
4) 2,5-Diamino-6-(5'-triphosphoryl-3',4'-trihydroxy-2'-oxopentyl)-amino-4-oxopyrimidine => 7,8-Dihydroneopterin 3'-triphosphate. 7,8-Dihydroneopterin 3'-triphosphate + H2O <=> 2,5-Diamino-6-(5'-triphosphoryl-3',4'-trihydroxy-2'-oxopentyl)-amino-4-oxopyrimidine (R04639, EC 3.5.4.16). Catalysed by GTP cyclohydrolase IA: Gch1.
5) 7,8-Dihydroneopterin 3'-triphosphate => 6-Pyruvoyltetrahydropterin. 7,8-Dihydroneopterin 3'-triphosphate <=> 6-Pyruvoyltetrahydropterin + Triphosphate (R04286, EC 4.2.3.12). Catalysed by 6-pyruvoyltetrahydropterin/6-carboxytetrahydropterin synthase: Pts (119810580).
6) 6-Pyruvoyltetrahydropterin => Tetrahydrobiopterin. Reaction R08208. No gene is listed for this step.

## Reaction sequence 2
1) GTP => (8S)-3',8-Cyclo-7,8-dihydroguanosine 5'-triphosphate. GTP + S-Adenosyl-L-methionine + Reduced acceptor <=> (8S)-3',8-Cyclo-7,8-dihydroguanosine 5'-triphosphate + 5'-Deoxyadenosine + L-Methionine + Acceptor (R09394, EC 4.1.99.22). Catalysed by GTP 3',8-cyclase / cyclic pyranopterin monophosphate synthase: Mocs1 (119822371).
2) (8S)-3',8-Cyclo-7,8-dihydroguanosine 5'-triphosphate => Precursor Z. (8S)-3',8-Cyclo-7,8-dihydroguanosine 5'-triphosphate + H2O <=> Precursor Z + Diphosphate (R11372, EC 4.6.1.17). Catalysed by GTP 3',8-cyclase / cyclic pyranopterin monophosphate synthase: Mocs1.
3) Precursor Z => Molybdopterin. Precursor Z + 2 Thiocarboxy-[sulfur-carrier protein] <=> Molybdopterin + 2 Sulfur-carrier protein (R09395, EC 2.8.1.12). Catalysed by molybdopterin synthase catalytic subunit: Mocs2 (119809185).
4) Molybdopterin => Adenylated molybdopterin. ATP + Molybdopterin <=> Diphosphate + Adenylated molybdopterin (R09726, EC 2.7.7.75). Catalysed by gephyrin: Gphn (119819000).
5) Adenylated molybdopterin => Molybdoenzyme molybdenum cofactor. Adenylated molybdopterin + Molybdate <=> Molybdoenzyme molybdenum cofactor + AMP + H2O (R09735, EC 2.10.1.1). Catalysed by gephyrin: Gphn.

## Reaction sequence 3 (genes listed for only part of it)
1) GTP => Formamidopyrimidine nucleoside triphosphate. Reaction R00428 (Gch1), as in step 1 of reaction sequence 1.
2) Formamidopyrimidine nucleoside triphosphate => 2,5-Diaminopyrimidine nucleoside triphosphate. Reaction R05046 (Gch1), as in step 2 of reaction sequence 1.
3) 2,5-Diaminopyrimidine nucleoside triphosphate => 2,5-Diamino-6-(5'-triphosphoryl-3',4'-trihydroxy-2'-oxopentyl)-amino-4-oxopyrimidine. Reaction R05048 (Gch1), as in step 3 of reaction sequence 1.
4) 2,5-Diamino-6-(5'-triphosphoryl-3',4'-trihydroxy-2'-oxopentyl)-amino-4-oxopyrimidine => 7,8-Dihydroneopterin 3'-triphosphate. Reaction R04639 (Gch1), as in step 4 of reaction sequence 1.
5) 7,8-Dihydroneopterin 3'-triphosphate => Dihydroneopterin phosphate. Reaction R04638. No gene is listed for this step.
6) Dihydroneopterin phosphate => 7,8-Dihydroneopterin. Reaction R04621. No gene is listed for this step.
Alternative to steps 5-6: 7,8-Dihydroneopterin 3'-triphosphate => 7,8-Dihydroneopterin. 7,8-Dihydroneopterin 3'-triphosphate + 3 H2O <=> 7,8-Dihydroneopterin + 3 Orthophosphate (R04620, EC 3.1.3.1). Catalysed by alkaline phosphatase: Alpl (119816926), 119821941, 119821942, 119821943.
7) 7,8-Dihydroneopterin => 6-(Hydroxymethyl)-7,8-dihydropterin. Reaction R03504. No gene is listed for this step.
8) 6-(Hydroxymethyl)-7,8-dihydropterin => 6-Hydroxymethyl-7,8-dihydropterin diphosphate. Reaction R03503. No gene is listed for this step.
9) From the product of step 7: 6-(Hydroxymethyl)-7,8-dihydropterin => Dihydropteroate. Reaction R03066. No gene is listed for this step.
10) From the product of step 8: 6-Hydroxymethyl-7,8-dihydropterin diphosphate => Dihydropteroate. Reaction R03067. No gene is listed for this step.
11) Dihydropteroate => Dihydrofolate. ATP + Dihydropteroate + L-Glutamate <=> ADP + Orthophosphate + Dihydrofolate (R02237, EC 6.3.2.17). Catalysed by folylpolyglutamate synthase: Fpgs (119819621).
12) Dihydrofolate <=> Tetrahydrofolate. Tetrahydrofolate + NAD+ <=> Dihydrofolate + NADH + H+ (R00936, EC 1.5.1.3). Catalysed by dihydrofolate reductase: Dhfr (119808783). Alternatively: Tetrahydrofolate + NADP+ <=> Dihydrofolate + NADPH + H+ (R00939, EC 1.5.1.3). Catalysed by dihydrofolate reductase: Dhfr.

## Further reactions
7,8-Dihydroneopterin 3'-triphosphate => 6-Carboxy-5,6,7,8-tetrahydropterin. 7,8-Dihydroneopterin 3'-triphosphate + H2O <=> 6-Carboxy-5,6,7,8-tetrahydropterin + Acetaldehyde + Triphosphate (R09959, EC 4.1.2.50). Catalysed by 6-pyruvoyltetrahydropterin/6-carboxytetrahydropterin synthase: Pts.
Dihydrofolate <=> Folate. Dihydrofolate + NAD+ <=> Folate + NADH + H+ (R02235, EC 1.5.1.3). Catalysed by dihydrofolate reductase: Dhfr.
Folate => Tetrahydrofolate. Tetrahydrofolate + 2 NAD+ <=> Folate + 2 NADH + 2 H+ (R00937, EC 1.5.1.3). Catalysed by dihydrofolate reductase: Dhfr.
Tetrahydrofolate <=> THF-L-glutamate. ATP + Tetrahydrofolate + L-Glutamate <=> ADP + Orthophosphate + THF-L-glutamate (R00942, EC 6.3.2.17). Catalysed by folylpolyglutamate synthase: Fpgs.
Folate => Tetrahydrofolate. Tetrahydrofolate + 2 NADP+ <=> Folate + 2 NADPH + 2 H+ (R00940, EC 1.5.1.3). Catalysed by dihydrofolate reductase: Dhfr.
Dihydrofolate <=> Folate. Dihydrofolate + NADP+ <=> Folate + NADPH + H+ (R02236, EC 1.5.1.3). Catalysed by dihydrofolate reductase: Dhfr.
6-Pyruvoyltetrahydropterin => 6-Lactoyl-5,6,7,8-tetrahydropterin. 6-Lactoyl-5,6,7,8-tetrahydropterin + NADP+ <=> 6-Pyruvoyltetrahydropterin + NADPH + H+ (R04285, EC 1.1.1.184, 1.1.1.21). Catalysed by aldehyde reductase: 119807592, 119807788, 119807789, 119807790, 119807815; carbonyl reductase 1: 119824712, 119824713, 119824714.
Tetrahydrobiopterin => 4a-Hydroxytetrahydrobiopterin. L-Phenylalanine + Tetrahydrobiopterin + Oxygen <=> L-Tyrosine + 4a-Hydroxytetrahydrobiopterin (R07211, EC 1.14.16.1). Catalysed by phenylalanine-4-hydroxylase: Pah (119803727).
4a-Hydroxytetrahydrobiopterin => Dihydrobiopterin. 4a-Hydroxytetrahydrobiopterin <=> Dihydrobiopterin + H2O (R04734, EC 4.2.1.96). Catalysed by 4a-hydroxytetrahydrobiopterin dehydratase: Pcbd2 (119817616), Pcbd1 (119823005).
Dihydrobiopterin <=> Tetrahydrobiopterin. Dihydrobiopterin + NADH + H+ <=> Tetrahydrobiopterin + NAD+ (R01793, EC 1.5.1.34). Catalysed by dihydropteridine reductase: Qdpr (119810734).
Tetrahydrobiopterin => 4a-Hydroxytetrahydrobiopterin. L-Tyrosine + Tetrahydrobiopterin + Oxygen <=> 3,4-Dihydroxy-L-phenylalanine + 4a-Hydroxytetrahydrobiopterin (R07212, EC 1.14.16.2). Catalysed by tyrosine 3-monooxygenase: Th (119826306).
Tetrahydrobiopterin => 4a-Hydroxytetrahydrobiopterin. L-Tryptophan + Tetrahydrobiopterin + Oxygen <=> 5-Hydroxy-L-tryptophan + 4a-Hydroxytetrahydrobiopterin (R07213, EC 1.14.16.4). Catalysed by tryptophan 5-monooxygenase: Tph1 (119802810), Tph2 (119803543).
Dihydrobiopterin <=> Tetrahydrobiopterin. Dihydrobiopterin + NADPH + H+ <=> Tetrahydrobiopterin + NADP+ (R01794, EC 1.5.1.34). Catalysed by dihydropteridine reductase: Qdpr.
7,8-Dihydrobiopterin => Tetrahydrobiopterin. Tetrahydrobiopterin + NADP+ <=> 7,8-Dihydrobiopterin + NADPH + H+ (R11765, EC 1.5.1.3). Catalysed by dihydrofolate reductase: Dhfr.
Sepiapterin => 7,8-Dihydrobiopterin. 7,8-Dihydrobiopterin + NADP+ <=> Sepiapterin + NADPH + H+ (R02975, EC 1.1.1.184). Catalysed by carbonyl reductase 1: 119824712, 119824713, 119824714.
6-Pyruvoyltetrahydropterin => 6-(1'-Hydroxy-2'-oxopropyl)-tetrahydropterin. 6-(1'-Hydroxy-2'-oxopropyl)-tetrahydropterin + NADP+ <=> 6-Pyruvoyltetrahydropterin + NADPH + H+ (R11763, EC 1.1.1.213). Catalysed by aldo-keto reductase family 1 member C3: 119816160, 119816243, 119826549.
6-(1'-Hydroxy-2'-oxopropyl)-tetrahydropterin => Tetrahydrobiopterin. Tetrahydrobiopterin + NADP+ <=> 6-(1'-Hydroxy-2'-oxopropyl)-tetrahydropterin + NADPH + H+ (R11764, EC 1.1.1.21). Catalysed by aldehyde reductase: 119807592, 119807788, 119807789, 119807790, 119807815.
Molybdoenzyme molybdenum cofactor => Thio-molybdenum cofactor. Molybdoenzyme molybdenum cofactor + L-Cysteine + Reduced acceptor + H+ <=> Thio-molybdenum cofactor + L-Alanine + H2O + Acceptor (R11583, EC 2.8.1.9). Catalysed by molybdenum cofactor sulfurtransferase: Mocos (119814527).
THF-polyglutamate <=> THF-polyglutamate. ATP + THF-polyglutamate(n) + L-Glutamate <=> ADP + Orthophosphate + THF-polyglutamate(n+1) (R04241, EC 6.3.2.17). Catalysed by folylpolyglutamate synthase: Fpgs.
THF-polyglutamate => Tetrahydrofolate. THF-polyglutamate + (n-1) H2O <=> Tetrahydrofolate + (n-1) L-Glutamate (R04242, EC 3.4.19.9). Catalysed by gamma-glutamyl hydrolase: Ggh (119826080).

This pathway is Folate biosynthesis - Arvicola amphibius (Eurasian water vole).
KEGG pathway aamp00790
Class: Metabolism > Metabolism of cofactors and vitamins

## Modules complete in this genome
Tetrahydrobiopterin biosynthesis, GTP => BH4 (M00842)
Molybdenum cofactor biosynthesis, GTP => molybdenum cofactor (M00880)
